Inorganic Ion Transport and Metabolism in Phycicoccus cremeus CGMCC 1 6963
Subsystem of EMBL GEMs Phycicoccus cremeus CGMCC 1 6963, a genome-scale metabolic model of Phycicoccus cremeus CGMCC 1 6963. It holds 37 reactions and 26 genes.
The model file names no subsystems; reactions are grouped by the subsystem or pathway that their identifiers have in BiGG, VMH, KEGG or MetaCyc, so a group may be only a fragment of its pathway.

1. Calcium / sodium antiporter (1:1)
   Calcium [cytosol] + Sodium [periplasm] ⇌ Sodium [cytosol] + Calcium [periplasm]
   Genes: WP_091761909.1

2. Chloride transport out via proton antiport (2:1) (periplasm)
   H+ [cytosol] + 2 Chloride [periplasm] → 2 Chloride [cytosol] + H+ [periplasm]
   Genes: WP_091761974.1

3. Copper (Cu+2) ABC transporter (periplasm), EC 3.6.3.4
   ATP [cytosol] + Cu2+ [cytosol] + H2O [cytosol] → ADP [cytosol] + H+ [cytosol] + Phosphate [cytosol] + Cu2+ [periplasm]
   Genes: WP_091756975.1 or WP_091761651.1

4. Glycosyl transferase
   Enterochelin + UDPglucose → H+ + UDP + Enterobactin monoglycosylated  (cytosol)
   Genes: WP_091758138.1

5. Glycosyl transferase
   UDPglucose + Enterobactin monoglycosylated → H+ + UDP + Salmochelin-S4  (cytosol)
   Genes: WP_091758138.1

6. FMNH2-dependent monooxygenase (methanesulfonate), EC 1.14.14.5
   Reduced FMN + Methanesulfonate + O2 → Formaldehyde + FMN + H+ + H2O + Sulfite  (cytosol)
   Genes: WP_091756623.1 or WP_091759128.1

7. Enterochelin transport (secretion periplasm)
   Enterochelin [periplasm] + H+ [periplasm] → H+ [cytosol] + Enterochelin [extracellular space]

8. Magnesium (Mg+2) transport in/out via proton antiport (periplasm)
   2 H+ [cytosol] + Magnesium [periplasm] ⇌ Magnesium [cytosol] + 2 H+ [periplasm]

9. Magnesium (Mg+2) ABC transporter (ubtake, periplasm), EC 3.6.3.2
   ATP [cytosol] + H2O [cytosol] + Magnesium [periplasm] → ADP [cytosol] + H+ [cytosol] + Magnesium [cytosol] + Phosphate [cytosol]
   Genes: WP_091761958.1

10. Sodium proton antiporter (H:NA is 2) (periplasm)
   Sodium [cytosol] + 2 H+ [periplasm] → 2 H+ [cytosol] + Sodium [periplasm]
   Genes: WP_091759452.1

11. Sodium transport out via proton antiport (cytoplasm to periplasm)
   Sodium [cytosol] + H+ [periplasm] → H+ [cytosol] + Sodium [periplasm]
   Genes: WP_091758283.1 or WP_091759881.1 or WP_091761783.1

12. Ammonia reversible transport (periplasm)
   Ammonium [periplasm] ⇌ Ammonium [cytosol]
   Genes: none (spontaneous)

13. O2 transport via diffusion (periplasm)
   O2 [periplasm] ⇌ O2 [cytosol]
   Genes: none (spontaneous)

14. Phosphate reversible transport via symport (periplasm)
   H+ [periplasm] + Phosphate [periplasm] ⇌ H+ [cytosol] + Phosphate [cytosol]
   Genes: WP_091759113.1

15. Salmochelin S4 transport secretion periplasm
   H+ [periplasm] + Salmochelin-S4 [periplasm] → H+ [cytosol] + Salmochelin-S4 [extracellular space]

16. Cadmium (Cd+2) ABC transporter (periplasm), EC 3.6.3.46
   ATP [cytosol] + Cadmium [cytosol] + H2O [cytosol] → ADP [cytosol] + H+ [cytosol] + Phosphate [cytosol] + Cadmium [periplasm]
   Genes: WP_091761651.1

17. Cadmium (+2) transport in via permease (no H+)
   Cadmium [periplasm] → Cadmium [cytosol]

18. Cadmium (Cd+2) transport out via proton antiport (periplasm)
   Cadmium [cytosol] + H+ [periplasm] → H+ [cytosol] + Cadmium [periplasm]
   Genes: WP_091757787.1 or WP_091758122.1

19. Cobalt (Co+2) ABC transporter (periplasm)
   ATP [cytosol] + Co2+ [cytosol] + H2O [cytosol] → ADP [cytosol] + H+ [cytosol] + Phosphate [cytosol] + Co2+ [periplasm]
   Genes: WP_091761651.1

20. Cobalt II transport via ABC system periplasm I
   ATP [cytosol] + H2O [cytosol] + Co2+ [periplasm] → ADP [cytosol] + Co2+ [cytosol] + H+ [cytosol] + Phosphate [cytosol]

21. Cobalt (Co+2) transport out via proton antiport (periplasm)
   Co2+ [cytosol] + H+ [periplasm] → H+ [cytosol] + Co2+ [periplasm]
   Genes: WP_091757787.1 or WP_091758122.1

22. Iron (II) transport via ABC system (periplasm)
   ATP [cytosol] + H2O [cytosol] + Fe2+ [periplasm] → ADP [cytosol] + Fe2+ [cytosol] + H+ [cytosol] + Phosphate [cytosol]
   Genes: WP_091755428.1 or WP_091762261.1

23. Iron (Fe+2) transport out via proton antiport (periplasm)
   Fe2+ [cytosol] + H+ [periplasm] → H+ [cytosol] + Fe2+ [periplasm]
   Genes: WP_091758122.1

24. Ferroxidase, EC 1.16.3.1
   4 Fe2+ + 4 H+ + O2 → 4 Fe3+ + 2 H2O  (periplasm)

25. Potassium ABC transporter (periplasm), EC 3.6.3.12
   ATP [cytosol] + H2O [cytosol] + Potassium [periplasm] → ADP [cytosol] + H+ [cytosol] + Potassium [cytosol] + Phosphate [cytosol]
   Genes: WP_091761835.1 and WP_091761837.1 and WP_091761984.1

26. Potassium transport out via proton antiport (periplasm)
   Potassium [cytosol] + H+ [periplasm] → H+ [cytosol] + Potassium [periplasm]
   Genes: WP_091758283.1 or WP_091759881.1

27. Potassium transport in via proton symport (periplasm)
   H+ [periplasm] + Potassium [periplasm] → H+ [cytosol] + Potassium [cytosol]
   Genes: WP_091756797.1 or WP_091761982.1

28. Manganese (Mn+2) transport out via proton antiport (periplasm)
   Mn2+ [cytosol] + H+ [periplasm] → H+ [cytosol] + Mn2+ [periplasm]
   Genes: WP_091757787.1 or WP_091758122.1

29. Manganese Mn2 transport via ABC system periplasm, EC 3.6.3.35
   ATP [cytosol] + H2O [cytosol] + Mn2+ [periplasm] → ADP [cytosol] + H+ [cytosol] + Mn2+ [cytosol] + Phosphate [cytosol]
   Genes: WP_091758029.1 and WP_091758031.1 and WP_091758033.1

30. Nickle (Ni+2) ABC transporter (periplasm), EC 3.6.3.24
   ATP [cytosol] + H2O [cytosol] + Nickel [cytosol] → ADP [cytosol] + H+ [cytosol] + Phosphate [cytosol] + Nickel [periplasm]
   Genes: WP_091761651.1

31. Nickel transport via ABC system (uptake, periplasm), EC 3.6.3.24
   ATP [cytosol] + H2O [cytosol] + Nickel [periplasm] → ADP [cytosol] + H+ [cytosol] + Nickel [cytosol] + Phosphate [cytosol]
   Genes: WP_091761958.1

32. Nickle (Ni+2) transport out via proton antiport (periplasm)
   Nickel [cytosol] + H+ [periplasm] → H+ [cytosol] + Nickel [periplasm]
   Genes: WP_091757787.1 or WP_091758122.1

33. Nitrite transport in via proton symport, reversible (periplasm)
   H+ [periplasm] + Nitrite [periplasm] ⇌ H+ [cytosol] + Nitrite [cytosol]
   Genes: WP_091757166.1

34. Nitrate transport in via nitrite antiport (periplasm)
   Nitrite [cytosol] + Nitrate [periplasm] → Nitrate [cytosol] + Nitrite [periplasm]
   Genes: WP_091757166.1

35. Zinc (Zn+2) ABC transporter, efflux (periplasm), EC 3.6.3.5
   ATP [cytosol] + H2O [cytosol] + Zinc [cytosol] → ADP [cytosol] + H+ [cytosol] + Phosphate [cytosol] + Zinc [periplasm]
   Genes: WP_091761651.1

36. Zinc (Zn+2) transport via ABC system (periplasm), EC 3.6.3.5
   ATP [cytosol] + H2O [cytosol] + Zinc [periplasm] → ADP [cytosol] + H+ [cytosol] + Phosphate [cytosol] + Zinc [cytosol]
   Genes: WP_091758029.1 and WP_091758031.1 and WP_091758033.1

37. Zinc (Zn+2) transport out via proton antiport (periplasm)
   Zinc [cytosol] + H+ [periplasm] → H+ [cytosol] + Zinc [periplasm]
   Genes: WP_091757787.1 or WP_091758122.1